Glutathione metabolism in Pseudomonas savastanoi pv. phaseolicola 1448A

Class: Sulfur metabolism. Proteins placed by automatic annotation (unreviewed entries).

Member: glutathione gamma-glutamate hydrolase (EC 3.4.19.13); gamma-glutamyltransferase (EC 2.3.2.2). Genes: ggt (PSPPH_0701, Q48NM5)
  glutathione + H2O = L-cysteinylglycine + L-glutamate [RHEA:28807]
  an N-terminal (5-L-glutamyl)-[peptide] + an alpha-amino acid = 5-L-glutamyl amino acid + an N-terminal L-alpha-aminoacyl-[peptide] [RHEA:23904]
  an S-substituted glutathione + H2O = an S-substituted L-cysteinylglycine + L-glutamate [RHEA:59468]
